Glycogen biosynthesis in Planotetraspora thailandica

Class: Glycan biosynthesis. Proteins placed by automatic annotation (unreviewed entries).

Member: glucose-1-phosphate adenylyltransferase (EC 2.7.7.27). Genes: glgC (Pth03_58030, A0A8J3V448)
  alpha-D-glucose 1-phosphate + ATP + H(+) = ADP-alpha-D-glucose + diphosphate [RHEA:12120]
Member: maltokinase (EC 2.7.1.175). Genes: Pth03_41740 (A0A8J3VDL3)
  D-maltose + ATP = alpha-maltose 1-phosphate + ADP + H(+) [RHEA:31915]
Other members. Genes: glgB (Pth03_41750, A0A8J3V6E5)
